Organism: Marchantia polymorpha
Source: MapMan bin assignment (PLAZA 5.0)

Component EAF7 (1):
Mapoly0056s0111

Methylation reader component MRG (1):
Mapoly0072s0079

MapMan bin: Chromatin organisation > post-translational histone modification > histone acetylation > NuA4 histone acetyltransferase complex > TINTIN module
Identifier: 12.3.1.1.3
Parent bin: Chromatin organisation > post-translational histone modification > histone acetylation > NuA4 histone acetyltransferase complex
Child terms with annotated genes: Chromatin organisation > post-translational histone modification > histone acetylation > NuA4 histone acetyltransferase complex > TINTIN module > component EAF7 (1); Chromatin organisation > post-translational histone modification > histone acetylation > NuA4 histone acetyltransferase complex > TINTIN module > methylation reader component MRG (1)
